L-lysine biosynthesis via DAP pathway in Algoriphagus aquaeductus

Class: Amino-acid biosynthesis. Proteins placed by automatic annotation (unreviewed entries).

Sub-pathway: (S)-tetrahydrodipicolinate from L-aspartate
Step 1 of 4: aspartate kinase (EC 2.7.2.4). Genes: CLV31_111132 (A0A326RNM1), CLV31_108187 (A0A326RQI2)
  L-aspartate + ATP = 4-phospho-L-aspartate + ADP [RHEA:23776]
Step 1 of 4: aspartate kinase (EC 2.7.2.4); homoserine dehydrogenase (EC 1.1.1.3). Genes: CLV31_108205 (A0A326RPD1)
  L-aspartate + ATP = 4-phospho-L-aspartate + ADP [RHEA:23776]
  L-homoserine + NAD(+) = L-aspartate 4-semialdehyde + NADH + H(+) [RHEA:15757]
  L-homoserine + NADP(+) = L-aspartate 4-semialdehyde + NADPH + H(+) [RHEA:15761]
Step 2 of 4: aspartate-semialdehyde dehydrogenase (EC 1.2.1.11). Genes: asd (CLV31_111163, A0A326RVP9)
  L-aspartate 4-semialdehyde + phosphate + NADP(+) = 4-phospho-L-aspartate + NADPH + H(+) [RHEA:24284]
Step 3 of 4: 4-hydroxy-tetrahydrodipicolinate synthase (EC 4.3.3.7). Genes: dapA (CLV31_12116, A0A326RKK6)
  L-aspartate 4-semialdehyde + pyruvate = (2S,4S)-4-hydroxy-2,3,4,5-tetrahydrodipicolinate + H2O + H(+) [RHEA:34171]

Sub-pathway: DL-2,6-diaminopimelate from LL-2,6-diaminopimelate
Step 1 of 1: diaminopimelate epimerase (EC 5.1.1.7). Genes: dapF (CLV31_102190, A0A326RXD4)
  (2S,6S)-2,6-diaminopimelate = meso-2,6-diaminopimelate [RHEA:15393]

Sub-pathway: L-lysine from DL-2,6-diaminopimelate
Step 1 of 1: diaminopimelate decarboxylase (EC 4.1.1.20). Genes: lysA (CLV31_102262, A0A326RXK9)
  meso-2,6-diaminopimelate + H(+) = L-lysine + CO2 [RHEA:15101]
